A KEGG organism pathway
Organism: Xylanibacter ruminicola (Prokaryotes > Bacteria > Bacteroidota > Xylanibacter)
Genes are placed on KEGG's reference pathway by orthology. The organism may not use every step.

Genes:
rpsA (PRU_1215): ribosomal protein S1 [K02945]
rpsB (PRU_2636): ribosomal protein S2 [K02967]
rpsC (PRU_2109): ribosomal protein S3 [K02982]
rpsD (PRU_2089): ribosomal protein S4 [K02986]
rpsE (PRU_2098): ribosomal protein S5 [K02988]
rpsF (PRU_0616): ribosomal protein S6 [K02990]
rpsG (PRU_2132): ribosomal protein S7 [K02992]
rpsH (PRU_2101): ribosomal protein S8 [K02994]
rpsI (PRU_2635): ribosomal protein S9 [K02996]
rpsJ (PRU_2130): ribosomal protein S10 [K02946]
rpsK (PRU_2090): ribosomal protein S11 [K02948]
rpsL (PRU_2133): ribosomal protein S12 [K02950]
rpsM (PRU_2091): ribosomal protein S13 [K02952]
rpsN (PRU_2102): ribosomal protein S14 [K02954]
rpsO (PRU_0124): ribosomal protein S15 [K02956]
rpsP (PRU_1519): ribosomal protein S16 [K02959]
rpsQ (PRU_2106): ribosomal protein S17 [K02961]
rpsR (PRU_0617): ribosomal protein S18 [K02963]
rpsS (PRU_2111): ribosomal protein S19 [K02965]
rpsT (PRU_2339): ribosomal protein S20 [K02968]
rpsU (PRU_2150): ribosomal protein S21 [K02970]
rplA (PRU_2138): ribosomal protein L1 [K02863]
rplB (PRU_2112): ribosomal protein L2 [K02886]
rplC (PRU_2115): ribosomal protein L3 [K02906]
rplD (PRU_2114): ribosomal protein L4 [K02926]
rplE (PRU_2103): ribosomal protein L5 [K02931]
rplF (PRU_2100): ribosomal protein L6 [K02933]
rplL (PRU_2136): ribosomal protein L7/L12 [K02935]
rpL9 (PRU_0618): ribosomal protein L9 [K02939]
rplJ (PRU_2137): ribosomal protein L10 [K02864]
rplK (PRU_2139): ribosomal protein L11 [K02867]
rplM (PRU_2634): ribosomal protein L13 [K02871]
rplN (PRU_2105): ribosomal protein L14 [K02874]
rplO (PRU_2096): ribosomal protein L15 [K02876]
rplP (PRU_2108): ribosomal protein L16 [K02878]
rplQ (PRU_2087): ribosomal protein L17 [K02879]
rplR (PRU_2099): ribosomal protein L18 [K02881]
rplS (PRU_1925): ribosomal protein L19 [K02884]
rplT (PRU_0596): ribosomal protein L20 [K02887]
rplU (PRU_0702): ribosomal protein L21 [K02888]
rplV (PRU_2110): ribosomal protein L22 [K02890]
rplW (PRU_2113): ribosomal protein L23 [K02892]
rplX (PRU_2104): ribosomal protein L24 [K02895]
rplY (PRU_0248): ribosomal 5S rRNA E-loop binding protein Ctc/L25/TL5 [K02897]
rpmA (PRU_0701): ribosomal protein L27 [K02899]
rpmB (PRU_0748): ribosomal protein L28 [K02902]
rpmC (PRU_2107): ribosomal protein L29 [K02904]
rpmD (PRU_2097): ribosomal protein L30 [K02907]
rpmE (PRU_1346): ribosomal protein L31 [K02909]
rpmF (PRU_2937): ribosomal protein L32 [K02911]
rpmG (PRU_0749): ribosomal protein L33 [K02913]
rpmH (PRU_2238): ribosomal protein L34 [K02914]
rpmI (PRU_0595): ribosomal protein L35 [K02916]
rpmJ (PRU_2092): ribosomal protein L36 [K02919]
rrsB (PRU_0639): 16S ribosomal RNA [K01977]
rrsD (PRU_2930): 16S ribosomal RNA [K01977]
rrsC (PRU_2195): 16S ribosomal RNA [K01977]
rrsA (PRU_0182): 16S ribosomal RNA [K01977]
rrlA (PRU_0185): 23S ribosomal RNA [K01980]
rrlB (PRU_0642): 23S ribosomal RNA [K01980]
rrlD (PRU_2933): 23S ribosomal RNA [K01980]
rrlC (PRU_2192): 23S ribosomal RNA [K01980]
rrfA (PRU_0186): 5S ribosomal RNA [K01985]
rrfB (PRU_0643): 5S ribosomal RNA [K01985]
rrfD (PRU_2934): 5S ribosomal RNA [K01985]
rrfC (PRU_2191): 5S ribosomal RNA [K01985]

This pathway is Ribosome - Xylanibacter ruminicola.
KEGG pathway pru03010
Class: Genetic Information Processing > Translation
